RNA biosynthesis > RNA polymerase II-dependent transcription > transcription co-activation > MEDIATOR complex > tail module > component MED14
Fragaria vesca, MapMan bin assignment (PLAZA 5.0)

Identifier: 15.3.4.4.3.4
Parent bin: RNA biosynthesis > RNA polymerase II-dependent transcription > transcription co-activation > MEDIATOR complex > tail module

Genes assigned to this bin (1):
- FvH4_6g02880
